A KEGG organism pathway
Organism: Atlantibacter subterraneus (Prokaryotes > Bacteria > Enterobacteria > Atlantibacter)
The steps and any description are KEGG's general ones. This genome's genes are matched to them by orthology.

## Interactions and regulation (reference wiring, genes placed by orthology)
- Key: -> activation, -| inhibition, => induced expression, =| repressed expression, --- binding, -+- dissociation, ..> indirect effect, -/- lost interaction, ... state change.
- cheA -> cheY; NLZ15_08510 [cheB] (phosphorylation)
- NLZ15_08510 [cheB] -> tsr group (tsr, tar, NLZ15_01360 [mcp], NLZ15_06535 [mcp], NLZ15_16980 [mcp], NLZ15_19960 [mcp], NLZ15_11325 [tsr], NLZ15_19760 [tsr], NLZ15_10100 [trg], NLZ15_08500 [tap]); NLZ15_05550 [aer]/NLZ15_19030 [aer]/NLZ15_20290 [aer] (demethylation, inhibition)
- NLZ15_05550 [aer]/NLZ15_19030 [aer]/NLZ15_20290 [aer] -> the complex of cheW + cheA
- tsr group -> the complex of cheW + cheA
- cheY ..> the complex of fliN + fliM + fliG
- the complex of fliN + fliM + fliG ..> the complex of motA + motB/NLZ15_08020 [motB]
- cheR -> tsr group; NLZ15_05550 [aer]/NLZ15_19030 [aer]/NLZ15_20290 [aer] (methylation, inhibition)
- cheZ -| cheY (dephosphorylation)
- fliN -| cheY (dephosphorylation)
- Maltose -> malE
- malE -> tar
- tar -> the complex of cheW + cheA
- D-Ribose -> rbsB group (rbsB, NLZ15_06160 [rbsB], NLZ15_06310 [rbsB], NLZ15_20400 [rbsB])
- rbsB group -> NLZ15_10100 [trg]
- NLZ15_10100 [trg] -> the complex of cheW + cheA
- D-Galactose -> mglB
- mglB -> NLZ15_10100 [trg]
- Dipeptide -> NLZ15_00720 [dppA]
- NLZ15_00720 [dppA] -> NLZ15_08500 [tap]
- NLZ15_08500 [tap] -> the complex of cheW + cheA
- Serine -> tsr/NLZ15_11325 [tsr]/NLZ15_19760 [tsr]
- tsr/NLZ15_11325 [tsr]/NLZ15_19760 [tsr] -> the complex of cheW + cheA
- L-Aspartate -> tar

## Genes
- NLZ15_01360: methyl-accepting chemotaxis protein [K03406]
- NLZ15_06535: nitrate- and nitrite sensing domain-containing protein [K03406]
- NLZ15_16980: methyl-accepting chemotaxis protein [K03406]
- NLZ15_19960: Cache 3/Cache 2 fusion domain-containing protein [K03406]
- tsr (NLZ15_02750): methyl-accepting chemotaxis protein [K05874]
- NLZ15_11325: methyl-accepting chemotaxis protein [K05874]
- NLZ15_19760: methyl-accepting chemotaxis protein [K05874]
- tar (NLZ15_08495): methyl-accepting chemotaxis protein II [K05875]
- NLZ15_10100: methyl-accepting chemotaxis protein [K05876]
- NLZ15_08500: methyl-accepting chemotaxis protein [K05877]
- NLZ15_05550: methyl-accepting chemotaxis protein [K03776]
- NLZ15_19030: methyl-accepting chemotaxis protein [K03776]
- NLZ15_20290: methyl-accepting chemotaxis protein [K03776]
- malE (NLZ15_20670): maltose/maltodextrin ABC transporter substrate-binding protein MalE [K10108]
- NLZ15_06160: ABC transporter substrate-binding protein [K10439]
- NLZ15_06310: ABC transporter substrate-binding protein [K10439]
- NLZ15_20400: ABC transporter substrate-binding protein [K10439]
- rbsB (NLZ15_22145): ribose ABC transporter substrate-binding protein RbsB [K10439]
- mglB (NLZ15_14545): galactose/glucose ABC transporter substrate-binding protein MglB [K10540]
- NLZ15_00720: ABC transporter substrate-binding protein [K12368]
- cheA (NLZ15_08450): chemotaxis protein CheA [K03407; EC 2.7.13.3]
- cheW (NLZ15_08455): chemotaxis protein CheW [K03408]
- cheY (NLZ15_08515): chemotaxis response regulator CheY [K03413]
- cheZ (NLZ15_08520): protein phosphatase CheZ [K03414]
- NLZ15_08510: chemotaxis response regulator protein-glutamate methylesterase [K03412; EC 3.1.1.61, 3.5.1.44]
- cheR (NLZ15_08505): protein-glutamate O-methyltransferase CheR [K00575; EC 2.1.1.80]
- fliG (NLZ15_08315): flagellar motor switch protein FliG [K02410]
- fliM (NLZ15_08285): flagellar motor switch protein FliM [K02416]
- fliN (NLZ15_08280): flagellar motor switch protein FliN [K02417]
- motA (NLZ15_08440): flagellar motor stator protein MotA [K02556]
- NLZ15_08020: OmpA family protein [K02557]
- motB (NLZ15_08445): flagellar motor protein MotB [K02557]

This pathway is Bacterial chemotaxis - Atlantibacter subterraneus.
KEGG pathway asub02030
Class: Cellular Processes > Cell motility
